EMBL GEMs Desulfobulbus japonicus DSM 18378: NAD Metabolism
Organism: Desulfobulbus japonicus DSM 18378
4 reactions and 2 genes.
The model file names no subsystems; reactions are grouped by the subsystem or pathway that their identifiers have in BiGG, VMH, KEGG or MetaCyc, so a group may be only a fragment of its pathway.

reaction | equation | compartment | EC | gene rule | PMID
NADS2: Nicotinate-mononucleotide adenylyltransferase | ATP + Deamino-NAD+ + L-Glutamine + H2O → AMP + L-Glutamate + H+ + Nicotinamide adenine dinucleotide + Diphosphate | cytosol | 6.3.5.1 | WP_028582501.1 | -
PNP: Purine nucleoside phosphorylase | Phosphate + N Ribosylnicotinamide C11H15N2O5 ⇌ H+ + Nicotinamide + Alpha-D-Ribose 1-phosphate | cytosol | 2.4.2.1 | WP_028582536.1 | -
NP1: Nucleotide phosphatase | H+ + Nicotinate + Alpha-D-Ribose 1-phosphate → Phosphate + Nicotinate D-ribonucleoside | cytosol | 2.4.2.1 | WP_028582536.1 | -
NICRNS: Nicotinate D-ribonucleotide synthase (ATP) | ATP + Nicotinate D-ribonucleoside → ADP + H+ + Nicotinate D-ribonucleotide | cytosol | 2.7.1.173 | - | -